L-tryptophan biosynthesis in Klenkia marina

Class: Amino-acid biosynthesis. Proteins placed by automatic annotation (unreviewed entries).

Sub-pathway: L-tryptophan from chorismate
Step 1 of 5: anthranilate synthase (EC 4.1.3.27). Genes: trpE (SAMN03159343_2413, A0A1G4YAK0)
  chorismate + L-glutamine = anthranilate + pyruvate + L-glutamate + H(+) [RHEA:21732]
Step 2 of 5: anthranilate phosphoribosyltransferase (EC 2.4.2.18). Genes: trpD (SAMN03159343_2285, A0A1G4Y8V8)
  N-(5-phospho-beta-D-ribosyl)anthranilate + diphosphate = 5-phospho-alpha-D-ribose 1-diphosphate + anthranilate [RHEA:11768]
Step 4 of 5: indole-3-glycerol-phosphate synthase (EC 4.1.1.48). Genes: trpC (SAMN03159343_2415, A0A1G4YCJ2)
  1-(2-carboxyphenylamino)-1-deoxy-D-ribulose 5-phosphate + H(+) = (1S,2R)-1-C-(indol-3-yl)glycerol 3-phosphate + CO2 + H2O [RHEA:23476]
Step 5 of 5: tryptophan synthase (EC 4.2.1.20). Genes: trpB (SAMN03159343_2416, A0A1G4YAP1), trpA (SAMN03159343_2417, A0A1G4YCK2)
  (1S,2R)-1-C-(indol-3-yl)glycerol 3-phosphate + L-serine = D-glyceraldehyde 3-phosphate + L-tryptophan + H2O [RHEA:10532]
